MapMan bin: Cellular respiration > tricarboxylic acid cycle > succinate dehydrogenase complex > components
Species: Oryza sativa Kitaake
Database: MapMan bin assignment (PLAZA 5.0)
Identifier: 2.3.6.1
Parent bin: Cellular respiration > tricarboxylic acid cycle > succinate dehydrogenase complex
Child terms with annotated genes: Cellular respiration > tricarboxylic acid cycle > succinate dehydrogenase complex > components > flavoprotein component SDH1 (1); Cellular respiration > tricarboxylic acid cycle > succinate dehydrogenase complex > components > iron-sulphur component SDH2 (2); Cellular respiration > tricarboxylic acid cycle > succinate dehydrogenase complex > components > membrane-anchor component SDH3 (2); Cellular respiration > tricarboxylic acid cycle > succinate dehydrogenase complex > components > membrane-anchor component SDH4 (2); Cellular respiration > tricarboxylic acid cycle > succinate dehydrogenase complex > components > component SDH5 (1); Cellular respiration > tricarboxylic acid cycle > succinate dehydrogenase complex > components > component SDH6 (1); Cellular respiration > tricarboxylic acid cycle > succinate dehydrogenase complex > components > component SDH7 (1); Cellular respiration > tricarboxylic acid cycle > succinate dehydrogenase complex > components > component SDH8 (2)

Cellular respiration > tricarboxylic acid cycle > succinate dehydrogenase complex > components > flavoprotein component SDH1 (1):
- OsKitaake07g025700

Cellular respiration > tricarboxylic acid cycle > succinate dehydrogenase complex > components > iron-sulphur component SDH2 (2):
- OsKitaake08g014700
- OsKitaake09g076300

Cellular respiration > tricarboxylic acid cycle > succinate dehydrogenase complex > components > membrane-anchor component SDH3 (2):
- OsKitaake02g017500
- OsKitaake07g164600

Cellular respiration > tricarboxylic acid cycle > succinate dehydrogenase complex > components > membrane-anchor component SDH4 (2):
OsKitaake01g462800, OsKitaake05g139200

Cellular respiration > tricarboxylic acid cycle > succinate dehydrogenase complex > components > component SDH5 (1):
OsKitaake04g124000

Cellular respiration > tricarboxylic acid cycle > succinate dehydrogenase complex > components > component SDH6 (1):
OsKitaake08g009800

Cellular respiration > tricarboxylic acid cycle > succinate dehydrogenase complex > components > component SDH7 (1):
OsKitaake09g083400

Cellular respiration > tricarboxylic acid cycle > succinate dehydrogenase complex > components > component SDH8 (2):
OsKitaake06g015400 OsKitaake06g015200
